Organism: Physcomitrium patens
Source: MapMan bin assignment (PLAZA 5.0)

Subgroup 1 (1):
LOC112279258

MapMan bin: Protein homeostasis > ubiquitin-proteasome system > ubiquitin-fold protein conjugation > HUB conjugation
Identifier: 19.2.2.4
Parent bin: Protein homeostasis > ubiquitin-proteasome system > ubiquitin-fold protein conjugation
Child terms with annotated genes: Protein homeostasis > ubiquitin-proteasome system > ubiquitin-fold protein conjugation > HUB conjugation > ubiquitin-fold protein (HUB) (1)
